# Ascorbate and aldarate metabolism - Gekko japonicus (Schlegel's Japanese gecko)
KEGG pathway gja00053
Organism: Gekko japonicus (Schlegel's Japanese gecko) (Eukaryotes > Animals > Reptiles > Squamata)
The steps and any description are KEGG's general ones. This genome's genes are matched to them by orthology.
Class: Metabolism > Carbohydrate metabolism

[Ascorbate biosynthesis, animals, glucose-1P => ascorbate (module M00129, complete in this genome)]
(1) D-Glucose 1-phosphate => UDP-glucose. UTP + D-Glucose 1-phosphate <=> Diphosphate + UDP-glucose (R00289, EC 2.7.7.9). Catalysed by UTP--glucose-1-phosphate uridylyltransferase: UGP2 (107125784).
(2) UDP-glucose => UDP-glucuronate. UDP-glucose + H2O + 2 NAD+ <=> UDP-glucuronate + 2 NADH + 2 H+ (R00286, EC 1.1.1.22). Catalysed by UDPglucose 6-dehydrogenase: UGDH (107116316).
(3) UDP-glucuronate <=> beta-D-Glucuronoside. UDP-glucuronate + ROH <=> UDP + beta-D-Glucuronoside (R01383, EC 2.4.1.17). Catalysed by glucuronosyltransferase: 107108341, 107112748, 107112749, 107112751, 107112753, 107112757.
(4) beta-D-Glucuronoside => D-Glucuronate. H2O + beta-D-Glucuronoside <=> D-Glucuronate + Alcohol (R01478, EC 3.2.1.31). Catalysed by beta-glucuronidase: GUSB (107112481); klotho: KL (107118219).
(5) D-Glucuronate <=> L-Gulonate. L-Gulonate + NADP+ <=> D-Glucuronate + NADPH + H+ (R01481, EC 1.1.1.2). Catalysed by alcohol dehydrogenase (NADP+): AKR1A1 (107107909).
(6) L-Gulonate <=> L-Gulono-1,4-lactone. L-Gulono-1,4-lactone + H2O <=> L-Gulonate (R02933, EC 3.1.1.17). Catalysed by gluconolactonase: 107110216, 107110220.
(7) L-Gulono-1,4-lactone => Ascorbate. L-Gulono-1,4-lactone + Oxygen <=> L-xylo-Hexulonolactone + Hydrogen peroxide (R03184, EC 1.1.3.8). Catalysed by L-gulonolactone oxidase: 107110087. Then: Ascorbate <=> L-xylo-Hexulonolactone (R00647). Non-enzymatic. Alternatively: L-Gulono-1,4-lactone + Oxygen <=> Ascorbate + Hydrogen peroxide (R10053, EC 1.1.3.8). Catalysed by L-gulonolactone oxidase: 107110087.

[Further reactions]
* myo-Inositol => D-Glucuronate. myo-Inositol + Oxygen <=> D-Glucuronate + H2O (R01184, EC 1.13.99.1). Catalysed by inositol oxygenase: MIOX (107107553).
* L-Galactose => L-Galactono-1,4-lactone. L-Galactose + NAD+ <=> L-Galactono-1,4-lactone + NADH + H+ (R07675, EC 1.1.1.122). Catalysed by D-threo-aldose 1-dehydrogenase: 107105644.
* UDP-glucuronate => D-Glucuronate. UDP-glucuronate + H2O <=> UDP + D-Glucuronate (R08615, EC 2.4.1.17). Catalysed by glucuronosyltransferase: 107108341, 107112748, 107112749, 107112751, 107112753, 107112757.
* D-Glucuronolactone <=> D-Glucarate. D-Glucuronolactone + NAD+ + 2 H2O <=> D-Glucarate + NADH + H+ (R02957, EC 1.2.1.3). Catalysed by aldehyde dehydrogenase (NAD+): ALDH3A2 (107111228), ALDH2 (107112148), ALDH16A1 (107116599); aldehyde dehydrogenase family 9 member A1: 107106980, ALDH9A1 (107118664); aldehyde dehydrogenase family 7 member A1: ALDH7A1 (107112391).
* 2,5-Dioxopentanoate <=> 2-Oxoglutarate. 2,5-Dioxopentanoate + NADP+ + H2O <=> 2-Oxoglutarate + NADPH + H+ (R00264, EC 1.2.1.3). Catalysed by aldehyde dehydrogenase (NAD+): ALDH3A2, ALDH2, ALDH16A1.

[Modules complete in this genome]
* Ascorbate biosynthesis, animals, glucose-1P => ascorbate (M00129)
